Energy Metabolism in Kordia zhangzhouensis MCCC 1A00726
Subsystem of EMBL GEMs Kordia zhangzhouensis MCCC 1A00726, a genome-scale metabolic model of Kordia zhangzhouensis MCCC 1A00726. It holds 3 reactions and 1 gene.
The model file names no subsystems; reactions are grouped by the subsystem or pathway that their identifiers have in BiGG, VMH, KEGG or MetaCyc, so a group may be only a fragment of its pathway.

- 4 H+ [cytosol] + 0.5 O2 [cytosol] + 2 Ferrocytochrome C [cytosol] => H2O [cytosol] + 2 H+ [periplasm] + 2 Ferricytochrome c [cytosol]. Cytochrome-c oxidase (2 protons translocated) periplasm (EC 1.9.3.1), no gene assigned.
- Ferrocytochrome c C42H53FeN8O6S2 + Ferricytochrome c <=> Ferricytochrome b + Ferrocytochrome C in the cytosol. Cytochrome b Cytochrome c electron transfer, encoded by WP_046744176.1.
- Menaquinol 8 [cytosol] + 2 Ferricytochrome b [cytosol] => Menaquinone 8 [cytosol] + 2 H+ [periplasm] + 2 Ferrocytochrome c C42H53FeN8O6S2 [cytosol]. Cytochrome b Menaquinone oxidoreductase, no gene assigned.